Pathway: Benzoate degradation - Weeksella virosa
KEGG pathway wvi00362
Organism: Weeksella virosa (Prokaryotes > Bacteria > Bacteroidota > Weeksella)
The steps and any description are KEGG's general ones. This genome's genes are matched to them by orthology.
Class: Metabolism > Xenobiotics biodegradation and metabolism

Reactions:
Cyclohexane-1-carboxylate => trans-4-Hydroxycyclohexanecarboxylate. Cyclohexane-1-carboxylate + 2 Reduced ferredoxin + Oxygen + 2 H+ <=> trans-4-Hydroxycyclohexanecarboxylate + 2 Oxidized ferredoxin + H2O (R13327, EC 1.14.15.40). Catalysed by ferredoxin, 2Fe-2S: Weevi_1228.
3-Oxoadipyl-CoA => Succinyl-CoA + Acetyl-CoA. Succinyl-CoA + Acetyl-CoA <=> CoA + 3-Oxoadipyl-CoA (R00829, EC 2.3.1.16). Catalysed by acetyl-CoA acyltransferase: Weevi_0399.
3-Hydroxypimeloyl-CoA => 3-Oxopimeloyl-CoA. 3-Hydroxypimeloyl-CoA + NAD+ <=> 3-Oxopimeloyl-CoA + NADH + H+ (R05305, EC 1.1.1.35). Catalysed by 3-hydroxyacyl-CoA dehydrogenase: Weevi_0400.
3-Oxopimeloyl-CoA => Glutaryl-CoA. 3-Oxopimeloyl-CoA + CoA <=> Glutaryl-CoA + Acetyl-CoA (R05586, EC 2.3.1.16). Catalysed by acetyl-CoA acyltransferase: Weevi_0399.
Glutaryl-CoA => Crotonoyl-CoA. Glutaryl-CoA + Electron-transferring flavoprotein <=> Crotonoyl-CoA + Reduced electron-transferring flavoprotein + CO2 (R02488, EC 1.3.8.6). Catalysed by glutaryl-CoA dehydrogenase: Weevi_2015, Weevi_0197.
(S)-3-Hydroxybutanoyl-CoA => Acetoacetyl-CoA. (S)-3-Hydroxybutanoyl-CoA + NADP+ <=> Acetoacetyl-CoA + NADPH + H+ (R01976, EC 1.1.1.157). Catalysed by 3-hydroxybutyryl-CoA dehydrogenase: Weevi_1183.
Acetoacetyl-CoA => Acetyl-CoA. 2 Acetyl-CoA <=> CoA + Acetoacetyl-CoA (R00238, EC 2.3.1.16, 2.3.1.9). Catalysed by acetyl-CoA C-acetyltransferase: Weevi_1938; acetyl-CoA acyltransferase: Weevi_0399.
